Gadd45g
Organism: Mus musculus (translated from human by orthology)
Identifier: Q9R0S0

Regulation collected from pathway and interaction resources:
Map3k4 (Mitogen-activated protein kinase kinase kinase 4) acts on Gadd45g [HINT, HPRD, InnateDB, IntAct, Lit-BM-17, PhosphoPoint, SPIKE, Wang; PMID 12052864, 33961781, 9827804, 17145710]
Cdk1 (Cyclin-dependent kinase 1) acts on Gadd45g [DIP, HINT, HPRD, PhosphoPoint, SPIKE; PMID 10973963, 12124778, 16713569]
Vdr (Vitamin D3 receptor) activates Gadd45g [SPIKE; PMID 20739400]
Signalling regulators without a cited paper, each inhibits Gadd45g: Ar [Wang]
Signalling regulators without a cited paper, each activates Gadd45g: Il12a, Il12b, Il12rb1, Il12rb2, Il18, Il18r1, Il18rap, Jak2, Tyk2 [Wang]; Tp53 [KEGG, Wang]
Signalling regulators without a cited paper, each acts on Gadd45g: Trim24 [PhosphoPoint]
Cebpb (CCAAT/enhancer-binding protein beta) induces transcription of Gadd45g [RegNetwork, TRED, TRRUST, DoRothEA confidence A; PMID 11012671]
Cebpd (CCAAT/enhancer-binding protein delta) induces transcription of Gadd45g [ARACNe-GTEx, RegNetwork, TRED, TRRUST, DoRothEA confidence A; PMID 11012671]
Creb1 (Cyclic AMP-responsive element-binding protein 1) induces transcription of Gadd45g [ExTRI, NTNU.Curated; PMID 22607375]
Nfkb1 (Nuclear factor NF-kappa-B p105 subunit) induces transcription of Gadd45g [KEGG, TRRUST, DoRothEA confidence A; PMID 23681230]
Nr2e1 (Nuclear receptor subfamily 2 group E member 1) represses transcription of Gadd45g [Pavlidis2021; PMID 22194602]
Rela (Transcription factor p65) induces transcription of Gadd45g [KEGG, TRRUST, DoRothEA confidence A; PMID 23681230]
Sirt1 (NAD-dependent protein deacetylase sirtuin-1) induces transcription of Gadd45g [NTNU.Curated; PMID 23681230]
Smad1 (SMAD family member 1) induces transcription of Gadd45g [SIGNOR; PMID 22219353]
Smad5 (SMAD family member 5) induces transcription of Gadd45g [SIGNOR; PMID 22219353]
Transcription factors without a cited paper, each regulates transcription of Gadd45g: Esr1 [PAZAR, RegNetwork, TRED, DoRothEA confidence A]
Transcription factors without a cited paper, each induces transcription of Gadd45g: Tp53 [KEGG, KEGG-MEDICUS, PAZAR, DoRothEA confidence A]
Binding partners, no direction known: Afap1l1 [HuRI, IntAct; PMID 25416956, 31515488, 32296183]; Arpc5l [HuRI, IntAct; PMID 21988832, 32296183]; Cdan1 [DIP, Lit-BM-17; PMID 11022036]; Cdkn1a [HINT, HPRD, Lit-BM-17, SPIKE; PMID 10455148, 11022036, 16189514]; Eef1a1 [HPRD, Lit-BM-17, SPIKE; PMID 15383276, 21900206, 16713569]; Eef1g [HPRD, SPIKE; PMID 15383276, 16713569]; Esr1 [HPRD, SPIKE; PMID 10872826, 16713569]; Foxo6 [KEGG]; Gadd45gip1 [HPRD, Lit-BM-17, SPIKE; PMID 12716909]; Gdf9 [HPRD, SPIKE; PMID 15383276, 16713569]; Hap1 [HPRD, Lit-BM-17; PMID 15383276]; Ikbkg [InnateDB, Lit-BM-17; PMID 20098747]; Kat5 [HPRD, Lit-BM-17, SPIKE; PMID 15383276, 16713569]; Lrif1 [HPRD, HuRI, IntAct, SPIKE; PMID 15383276, 32296183]; Luc7l [HPRD, SPIKE; PMID 15383276, 16713569]; Luc7l2 [HPRD, Lit-BM-17, SPIKE; PMID 15383276, 21900206, 16713569]; Med31 [HPRD, Lit-BM-17, SPIKE; PMID 15383276, 16713569]; Pias4 [HPRD, SPIKE; PMID 15383276, 16713569]; Ppara [HPRD, SPIKE; PMID 10872826, 16189514]; Ppard [HPRD, SPIKE; PMID 10872826, 16189514]; Ptn [HPRD, SPIKE; PMID 15383276, 16713569]; Ptprk [HPRD, SPIKE; PMID 15383276, 16713569]; Rara [HPRD, SPIKE; PMID 10872826]; Rwdd2b [HPRD, HuRI, IntAct, SPIKE; PMID 16189514, 25416956, 31515488, 32296183]; Rxra [HPRD, SPIKE; PMID 10872826, 16713569]; Tsnax [HPRD, HuRI, IntAct, SPIKE; PMID 16189514, 32296183]; Utp14a [HPRD, IntAct, Lit-BM-17, SPIKE; PMID 15383276, 21900206, 16713569]